A KEGG organism pathway
Organism: Ancylobacter novellus (Prokaryotes > Bacteria > Alphaproteobacteria > Ancylobacter)
Derived from the reference map by orthology, which does not show that the pathway is active here.

Genes
- Snov_3133: DNA ligase, NAD-dependent [K01972; EC 6.5.1.2]
- Snov_3875: DNA polymerase I [K02335; EC 2.7.7.7]
- Snov_2404: UvrD/REP helicase [K03657; EC 5.6.2.4]
- Snov_3125: UvrD/REP helicase [K03657; EC 5.6.2.4]
- Snov_1675: excinuclease ABC subunit A [K03701]
- Snov_2435: excinuclease ABC subunit B [K03702]
- Snov_2451: excinuclease ABC subunit C [K03703]
- Snov_1696: transcription-repair coupling factor [K03723; EC 5.6.2.4]

Name of this pathway: Nucleotide excision repair - Ancylobacter novellus
KEGG pathway sno03420
Class: Genetic Information Processing > Replication and repair
